Organism: Avicennia marina
Source: MapMan bin assignment (PLAZA 5.0)

Exoribonuclease (2):
MSTRG.19356, MSTRG.6578

Exoribonuclease (1):
MSTRG.3634

Nuclear Targeting (NEXT) activation (5):
MSTRG.1604 MSTRG.19396 MSTRG.23826 MSTRG.25500 MSTRG.27877

Degradation (1):
MSTRG.1408

Poly(A) polymerase (1):
MSTRG.15226

SUPERKILLER (SKI) regulation (5):
MSTRG.10530, MSTRG.14837, MSTRG.18565, MSTRG.21307, MSTRG.4317

Regulatory cofactor (1):
MSTRG.3148

Regulatory cofactor (1):
MSTRG.5024

MapMan bin: RNA processing > RNA surveillance > exosome complex > associated co-factor activities
Identifier: 16.4.1.2
Parent bin: RNA processing > RNA surveillance > exosome complex
Child terms with annotated genes: RNA processing > RNA surveillance > exosome complex > associated co-factor activities > exoribonuclease (RRP6L) (2); RNA processing > RNA surveillance > exosome complex > associated co-factor activities > exoribonuclease (Dis3/RRP44) (1); RNA processing > RNA surveillance > exosome complex > associated co-factor activities > Nuclear Exosome Targeting (NEXT) activation complex (5); RNA processing > RNA surveillance > exosome complex > associated co-factor activities > RNA degradation surveillance factor (SOP1) (1); RNA processing > RNA surveillance > exosome complex > associated co-factor activities > poly(A) RNA polymerase (TRF4) (1); RNA processing > RNA surveillance > exosome complex > associated co-factor activities > SUPERKILLER (SKI) regulation complex (5); RNA processing > RNA surveillance > exosome complex > associated co-factor activities > regulatory cofactor (RST1) (1); RNA processing > RNA surveillance > exosome complex > associated co-factor activities > regulatory cofactor (RIPR) (1)
